Organism: Caldimicrobium thiodismutans. Proteins placed by automatic annotation (unreviewed entries).

Sub-pathway: malonyl-CoA from acetyl-CoA
Step 1 of 1: acetyl-CoA carboxytransferase (EC 2.1.3.15). Genes: THC_1800 (A0A0U5B061)
  N(6)-carboxybiotinyl-L-lysyl-[protein] + acetyl-CoA = N(6)-biotinyl-L-lysyl-[protein] + malonyl-CoA [RHEA:54728]

Pathway: malonyl-CoA biosynthesis (lipid metabolism) in Caldimicrobium thiodismutans.
